A KEGG organism pathway
Organism: Paenibacillus cellulosilyticus (Prokaryotes > Bacteria > Bacilli > Paenibacillus)
Derived from the reference map by orthology, which does not show that the pathway is active here.

Reactions
  D-Glucose 1-phosphate => dTDP-glucose. dTTP + D-Glucose 1-phosphate <=> Diphosphate + dTDP-glucose (R02328, EC 2.7.7.24). Catalysed by glucose-1-phosphate thymidylyltransferase: HUB94_08615, HUB94_12190, HUB94_23860.
  dTDP-glucose => dTDP-4-oxo-6-deoxy-D-glucose. dTDP-glucose <=> dTDP-4-oxo-6-deoxy-D-glucose + H2O (R06513, EC 4.2.1.46). Catalysed by dTDP-glucose 4,6-dehydratase: HUB94_12005, rfbB (HUB94_23850), rfbB (HUB94_27565).

Compounds on the reference map, across all species
D-Glucose 1-phosphate; dTDP-glucose; dTDP-4-amino-4,6-dideoxy-D-glucose; Acarbose; dTDP-4-oxo-6-deoxy-D-glucose; Validamycin A; 2-epi-5-epi-Valiolone; 2-epi-5-epi-Valiolone 7-phosphate; 5-epi-Valiolone 7-phosphate; 5-epi-Valiolone; 2-Keto-5-epi-valiolone; Valienone; Valienone 7-phosphate; Salbostatin; Cetoniacytone A; Validoxylamine A; alpha-D-Sedoheptulopyranose 7-phosphate; Acarbose 7IV-phosphate; 5-epi-Valiolol 7-phosphate; 1-epi-Valienol 7-phosphate; 1,7-Diphospho-1-epi-valienol; NDP-1-epi-valienol 7-phosphate; dTDP-acarviose-7-phosphate; 1-epi-Valienol 1-phosphate; NDP-1-epi-valienol; Salbostatin 6'-phosphate; Validamine 7-phosphate; Validone 7-phosphate; Validoxylamine A 7'-phosphate; 2-Amino-5-epi-valiolone; 2-Aminovalienone; Cetoniacytone B; Validamycin B; Valienol 1-phosphate; GDP-valienol; Valienol 7-phosphate

This pathway is Acarbose and validamycin biosynthesis - Paenibacillus cellulosilyticus.
KEGG pathway pcel00525
Class: Metabolism > Biosynthesis of other secondary metabolites

Related pathways
  Pentose phosphate pathway; Amino sugar and nucleotide sugar metabolism
